EMBL GEMs Clostridium citroniae WAL 17108: Vitamins and Cofactor Biosynthesis
Organism: Clostridium citroniae WAL 17108
5 reactions and 3 genes.
The model file names no subsystems; reactions are grouped by the subsystem or pathway that their identifiers have in BiGG, VMH, KEGG or MetaCyc, so a group may be only a fragment of its pathway.

1. Hydroxymethylpyrimidine kinase (CTP) (HMPK2)
   4-Amino-5-hydroxymethyl-2-methylpyrimidine + CTP => 4-Amino-2-methyl-5-phosphomethylpyrimidine + CDP + H+  (cytosol)
   Genes: thiD

2. Hydroxymethylpyrimidine kinase (UTP) (HMPK3)
   4-Amino-5-hydroxymethyl-2-methylpyrimidine + UTP => 4-Amino-2-methyl-5-phosphomethylpyrimidine + H+ + UDP  (cytosol)
   Genes: thiD

3. Hydroxymethylpyrimidine kinase (GTP) (HMPK4)
   4-Amino-5-hydroxymethyl-2-methylpyrimidine + GTP => 4-Amino-2-methyl-5-phosphomethylpyrimidine + GDP + H+  (cytosol)
   Genes: thiD

4. 2C-methyl-D-erythritol 2,4 cyclodiphosphate dehydratase (MECDPDH4)
   2-C-methyl-D-erythritol 2,4-cyclodiphosphate + H+ + Ferredoxin (reduced form 4:2) => 1-hydroxy-2-methyl-2-(E)-butenyl 4-diphosphate + H2O + Ferredoxin (oxidized form 4:2)  (cytosol)
   Genes: WP_007857980.1

5. Phosphopantothenate-cysteine ligase (PPNCL), EC 6.3.2.5
   D-4'-Phosphopantothenate + CTP + L-Cysteine => N-((R)-4-Phosphopantothenoyl)-L-cysteine + CDP + H+ + Phosphate  (cytosol)
   Genes: WP_007863686.1

Genes: thiD, WP_007857980.1, WP_007863686.1